Non-phosphorylated Entner-Doudoroff pathway in Seonamhaeicola S2-3

Genome GCF_001971785.1 (Bacteroidota); 3 of 11 orthologous groups present.

- GntF, Gluconate kinase (COG1070; EC 2.7.1.12): BWZ22_RS06045 (WP_076698663.1, 494 aa), BWZ22_RS10570 (WP_076699894.1, 458 aa)
- Gad, Gluconate dehydratase (COG4948; EC 4.2.1.39): BWZ22_RS10325 (WP_198027595.1, 398 aa), BWZ22_RS15510 (WP_076701737.1, 347 aa)
- GarK, Glycerate 2-kinase (COG1929; EC 2.7.1.165): BWZ22_RS05075 (WP_076698415.1, 380 aa)
Not found in this genome: Gdh (COG1063), Gld (COG2303), Gnl (COG3386), GntK (COG3265), CutA (COG1529), CutB (COG1319), CutC (COG2080), GckA (COG2379)
